Sphingolipid metabolism in Lactobacillus gasseri JV V03
Subsystem of AGORA2 Lactobacillus gasseri JV V03, a genome-scale metabolic model of Lactobacillus gasseri JV V03, version 2.01. It holds 6 reactions and 9 genes.
Reactions are grouped by the subsystem they have in other AGORA2 strains.

- N-Acetyl-D-galactosaminyl-1,4-beta-N-acetylneuraminyl-2,3-alpha-D- galactosyl-1,4-beta-D-glucosylceramide + H2O ⇌ N-acetylneuraminate + GA2 in the cytoplasm. N-Acetyl-D-galactosaminyl-(N-acetylneuraminyl)-D-galactosyl-D-glucosylceramide Hydrolase, encoded by HMPREF0514_RS05910 or WP_003649375.1 or HMPREF0514_RS05180 or WP_003648916.1.
- beta-D-Galactosyl-1,4-beta-D-glucosylceramide + N-acetylneuraminate ⇌ alpha-N-acetylneuraminosyl-(2->3)-beta-D-galactosyl-(1->4)-beta-D-glucosylceramide(1-) + H2O in the cytoplasm. (N-Acetylneuraminyl)-D-galactosyl-D-glucosylceramide hydrolase, encoded by WP_003648916.1 or WP_003649375.1 or HMPREF0514_RS05180 or HMPREF0514_RS05910.
- beta-D-Galactosyl-1,4-beta-D-glucosylceramide + H2O ⇌ D-Galactose + D-glucosyl-N-acylsphingosine in the cytoplasm. beta-D-Galactosyl-1,4-beta-D-glucosylceramide galactohydrolase, encoded by HMPREF0514_RS05170 or WP_003649238.1 or HMPREF0514_RS05330.
- beta-D-Galactosyl-1,4-beta-D-glucosylceramide + H2O ⇌ beta D-Galactose + D-glucosyl-N-acylsphingosine in the cytoplasm. beta-D-Galactosyl-1,4-beta-D-glucosylceramide galactohydrolase, encoded by HMPREF0514_RS05170 or WP_003649238.1 or HMPREF0514_RS05330.
- H2O + sphingomyelin betaine → choline phosphate(1-) + N-acylsphingosine + H+ in the cytoplasm. Sphingomyelin Phosphodiesterase (EC 3.1.4.12), encoded by HMPREF0514_RS02435 or LpgJCM5343_RS01650.
- N-acetylneuraminosyl-D-galactosyl-N-acetyl-D-galactosaminyl-(N-acetylneuraminosyl)-D-galactosyl-D-glucosylceramide dianion + H2O → N-acetylneuraminate + ganglioside GM1 in the cytoplasm. Sialidase, Cytosol (Neu2), encoded by HMPREF0514_RS05180 or WP_003649375.1 or HMPREF0514_RS05910 or WP_003648916.1.

Genes: HMPREF0514_RS05910, WP_003649375.1, HMPREF0514_RS05180, WP_003648916.1, HMPREF0514_RS05170, WP_003649238.1, HMPREF0514_RS05330, HMPREF0514_RS02435, LpgJCM5343_RS01650